# Mismatch repair - Sphingomonas lutea
KEGG pathway slut03430
Organism: Sphingomonas lutea (Prokaryotes > Bacteria > Alphaproteobacteria > Sphingomonas)
Projected from a reference pathway through KEGG orthologs, so not all of it need apply to this organism.
Only part of this genome's gene assignments is listed here.
Class: Genetic Information Processing > Replication and repair

DNA mismatch repair (MMR) is a highly conserved biological pathway that plays a key role in maintaining genomic stability. MMR corrects DNA mismatches generated during DNA replication, thereby preventing mutations from becoming permanent in dividing cells. MMR also suppresses homologous recombination and was recently shown to play a role in DNA damage signaling. Defects in MMR are associated with genome-wide instability, predisposition to certain types of cancer including HNPCC, resistance to certain chemotherapeutic agents, and abnormalities in meiosis and sterility in mammalian systems. The Escherichia coli MMR pathway has been extensively studied and is well characterized. In E. coli, the mismatch-activated MutS-MutL-ATP complex licenses MutH to incise the nearest unmethylated GATC sequence. UvrD and an exonuclease generate a gap. This gap is filled by pol III and DNA ligase. The GATC sites are then methylated by Dam. Several human MMR proteins have been identified based on their homology to E. coli MMR proteins. These include human homologs of MutS and MutL. Although E. coli MutS and MutL proteins are homodimers, human MutS and MutL homologs are heterodimers. The role of hemimethylated dGATC sites as a signal for strand discrimination is not conserved from E. coli to human. Human MMR is presumed to be nick-directed in vivo, and is thought to discriminate daughter and template strands using a strand-specific nick.

Genes
* ligA (H9L13_04830): NAD-dependent DNA ligase LigA [K01972; EC 6.5.1.2]
* dnaE (H9L13_08235): DNA polymerase III subunit alpha [K02337; EC 2.7.7.7]
* H9L13_08490: DNA polymerase III subunit chi [K02339; EC 2.7.7.7]
* H9L13_01470: DNA polymerase III subunit delta [K02340; EC 2.7.7.7]
* dnaQ (H9L13_01530): DNA polymerase III subunit epsilon [K02342; EC 2.7.7.7]
* H9L13_07905: DNA polymerase III subunit gamma/tau [K02343; EC 2.7.7.7]
* ssb (H9L13_01785): single-stranded DNA-binding protein [K03111]
* mutS (H9L13_00715): DNA mismatch repair protein MutS [K03555]
* mutL (H9L13_06920): DNA mismatch repair endonuclease MutL [K03572]
* H9L13_00380: exodeoxyribonuclease VII large subunit [K03601; EC 3.1.11.6]
* H9L13_05665: exodeoxyribonuclease VII small subunit [K03602; EC 3.1.11.6]
* H9L13_10410: UvrD-helicase domain-containing protein [K03657; EC 5.6.2.4]
* recJ (H9L13_04630): single-stranded-DNA-specific exonuclease RecJ [K07462; EC 3.1.-.-]
